Organism: Oryza sativa ssp. japonica
Source: MapMan bin assignment (PLAZA 5.0)

Microtubular network (103):
KIN14H, KIN14I, KIN4A, KIN7J, LOC107276454, LOC107277991, LOC107278650, LOC112936920, LOC136356138, LOC4323990, LOC4324211, LOC4324930, LOC4326167, LOC4326917, LOC4327550, LOC4327702, LOC4327984, LOC4328100, LOC4328420, LOC4328646, LOC4328800, LOC4329199, LOC4329507, LOC4330136, LOC4330142,
LOC4330897, LOC4331094, LOC4331315, LOC4331382, LOC4331654, LOC4331838, LOC4332083, LOC4332578, LOC4333349, LOC4333632, LOC4333966, LOC4334272, LOC4334440, LOC4334622, LOC4335606, LOC4336312, LOC4336528, LOC4336693, LOC4337174, LOC4337843, LOC4337845, LOC4337861, LOC4338227, LOC4338710, LOC4338790,
LOC4339007, LOC4339678, LOC4340345, LOC4341479, LOC4341810, LOC4342193, LOC4342589, LOC4342590, LOC4343329, LOC4343400, LOC4343694, LOC4343761, LOC4344521, LOC4344920, LOC4345035, LOC4346193, LOC4346235, LOC4346565, LOC4346951, LOC4347094, LOC4347202, LOC4347582, LOC4349023, LOC4349100, LOC4349628,
LOC4350197, LOC4350753, LOC4350827, LOC4350878, LOC4350963, LOC4351096, LOC4351351, LOC4351614, LOC4352277, LOC4352456, LOC4352674, LOC4352744, LOC4352796, LOC9268327, LOC9268593, LOC9269934, LOC9270139, LOC9270703, LOC9271005, LOC9271714, Os02g0742900, Os03g0435800, Os04g0566900, Os05g0121800, Os06g0206700,
Os11g0362633, Os11g0368172, PAKRP1

Microfilament network (107):
LOC4346468, LOC4327786, LOC4331986, LOC4334702, LOC107278137, LOC4329816, LOC4327456, LOC4345716, LOC4338914, LOC107275429, LOC4331144, LOC107277944, LOC4338389, LOC4323993, LOC4325188, LOC4334307, LOC4325847, Os10g0395150, LOC112936089, LOC4331702, LOC4350726, LOC4348961, LOC107277721, LOC4334594, LOC4349863,
LOC4348317, LOC4331593, LOC4349142, LOC4330541, LOC4343605, LOC4349087, LOC4343760, LOC4343793, LOC4351339, LOC4339750, LOC4348378, OsSCAR3, LOC4327017, LOC4326639, LOC4337546, LOC4333867, LOC9267838, LOC4346211, LOC9271693, LOC9269066, LOC4325107, LOC4335220, LOC4343240, OsFH9, LOC4332315,
LOC4331146, LOC4344078, LOC4347818, LOC4324309, Os12g0605200, LOC4349991, LOC9268854, LOC4336623, LOC4344216, LOC4337837, LOC4334102, LOC4348620, LOC4340155, LOC4328384, LOC4345203, LOC4333945, LOC4332869, Os01g0191150, LOC4336383, LOC4332220, LOC4345036, LOC4327548, LOC4336902, LOC4328824, LOC4351585,
LOC4334441, LOC4334780, LOC4343018, LOC4344401, LOC4337566, LOC4332556, LOC4333919, LOC4334867, LOC4330233, LOC4331242, LOC4336061, LOC4341074, LOC4332978, LOC4329867, LOC4341731, LOC4334595, LOC4325186, LOC4343520, LOC4347999, LOC4337605, LOC4337926, LOC4330906, LOC4352848, LOC4348352, LOC4334883,
OsFH7, Os10g0422075, LOC4347588, LOC4339048, LOC4348316, LOC4349620, LOC4332907

Actin and tubulin folding (23):
LOC4350745, LOC4339570, LOC4328872, LOC4328867, LOC4333507, LOC4329193, LOC4337511, LOC4329211, LOC4329310, LOC4334490, LOC4341219, LOC4341310, LOC4337557, LOC4333462, LOC4348957, LOC4352529, LOC4349108, LOC9270548, LOC4349076, LOC4337802, LOC4336600, LOC4331140, LOC4352232

Nuclear dynamics (18):
- LOC4325497 (protein CROWDED NUCLEI 4)
- LOC9269676 (nuclear envelope-associated protein 3)
- LOC4347396 (WPP domain-interacting protein 1)
- LOC4338189 (WPP domain-interacting tail-anchored protein 1)
- LOC4338258 (SUN domain-containing protein 1)
- LOC4352837 (protein SINE1)
- LOC4328483 (uncharacterized LOC4328483)
- LOC107277375 (WPP domain-interacting tail-anchored protein 1)
- LOC4341725 (uncharacterized LOC4341725)
- LOC4324382 (SUN domain-containing protein 1)
- LOC4336124 (WPP domain-interacting protein 2)
- LOC4324592 (SUN domain-containing protein 5)
- LOC4325081 (SUN domain-containing protein 4)
- LOC4337735 (nuclear envelope-associated protein 2)
- Os02g0710102
- LOC4337256 (uncharacterized LOC4337256)
- LOC4350784 (protein SINE1)
- LOC4345933 (WPP domain-interacting protein 1)

Plastid movement (10):
LOC4325645 LOC4325943 LOC4327783 LOC4331953 LOC4333035 LOC4343923 LOC4347805 LOC4349250 LOC9269069 LOC9270397

Membrane-cell wall interface (3):
LOC4331959, LOC107277196, LOC4324972

Endoplasmic membrane interface (16):
- LOC112936046 (vesicle-associated protein 1-3)
- LOC4326527 (vesicle-associated protein 2-2)
- LOC4330129 (vesicle-associated protein 1-2)
- LOC4335588 (cysteine-rich receptor-like protein kinase 44)
- LOC4336509 (vesicle-associated protein 1-2)
- LOC4336613 (vesicle-associated protein 1-3)
- LOC4338598 (vesicle-associated protein 2-2)
- LOC4344216 (protein NETWORKED 3C)
- LOC4344689 (vesicle-associated protein 1-3)
- LOC4344695 (vesicle-associated protein 1-2)
- LOC4348258 (cysteine-rich receptor-like protein kinase 44)
- LOC4349070 (vesicle-associated protein 1-2)
- LOC4349306 (vesicle-associated protein 2-1)
- LOC9270104 (vesicle-associated protein 2-1)
- LOC9271404 (cysteine-rich receptor-like protein kinase 44)
- LOC9271600 (cysteine-rich receptor-like protein kinase 44)

MapMan bin: Cytoskeleton organisation
Identifier: 20
Child terms with annotated genes: Cytoskeleton organisation > microtubular network (103); Cytoskeleton organisation > microfilament network (107); Cytoskeleton organisation > actin and tubulin folding (23); Cytoskeleton organisation > nuclear dynamics (18); Cytoskeleton organisation > plastid movement (10); Cytoskeleton organisation > cytoskeleton-plasma membrane-cell wall interface (3); Cytoskeleton organisation > endoplasmic reticulum-cytoskeleton-plasma membrane interface (16)
